Toluene degradation - Thermoleptolyngbya oregonensis
KEGG pathway tog00623
Organism: Thermoleptolyngbya oregonensis (Prokaryotes > Bacteria > Cyanobacteriota > Thermoleptolyngbya)
Projected from a reference pathway through KEGG orthologs, so not all of it need apply to this organism.
Class: Metabolism > Xenobiotics biodegradation and metabolism

Reactions
  3-Chloro-2-methyldienelactone => 3-Chloro-2-methylmaleylacetate. 3-Chloro-2-methyldienelactone + H2O <=> 3-Chloro-2-methylmaleylacetate (R09220, EC 3.1.1.45). Catalysed by carboxymethylenebutenolidase: HNI00_00520, HNI00_01855, HNI00_11955, HNI00_19515.
  2-Chloro-5-methyl-cis-dienelactone => 2-Chloro-5-methylmaleylacetate. 2-Chloro-5-methyl-cis-dienelactone + H2O <=> 2-Chloro-5-methylmaleylacetate (R09222, EC 3.1.1.45). Catalysed by carboxymethylenebutenolidase: HNI00_00520, HNI00_01855, HNI00_11955, HNI00_19515.
